Glycolysis / Gluconeogenesis in Uliginosibacterium gangwonense DSM 18521
Subsystem of EMBL GEMs Uliginosibacterium gangwonense DSM 18521, a genome-scale metabolic model of Uliginosibacterium gangwonense DSM 18521. It holds 23 reactions and 31 genes.
The model file names no subsystems; reactions are grouped by the subsystem or pathway that their identifiers have in BiGG, VMH, KEGG or MetaCyc, so a group may be only a fragment of its pathway.

1. Enolase, EC 4.2.1.11
   D-Glycerate 2-phosphate <=> H2O + Phosphoenolpyruvate  (cytosol)
   Genes: WP_018609154.1

2. Pyruvate kinase, EC 2.7.1.40
   ADP + H+ + Phosphoenolpyruvate => ATP + Pyruvate  (cytosol)
   Genes: WP_018610757.1 or WP_026259366.1

3. L-lactate dehydrogenase, EC 1.1.1.27
   L-Lactate + Nicotinamide adenine dinucleotide <=> H+ + Nicotinamide adenine dinucleotide - reduced + Pyruvate  (cytosol)
   Genes: WP_033407576.1

4. Pyruvate dehydrogenase, EC 2.3.1.12
   Coenzyme A + Nicotinamide adenine dinucleotide + Pyruvate => Acetyl-CoA + CO2 + Nicotinamide adenine dinucleotide - reduced  (cytosol)
   Genes: (WP_018605930.1 and WP_018609309.1 and WP_018609310.1) or (WP_018609308.1 and WP_018609309.1 and WP_018609310.1)

5. Phosphoenolpyruvate synthase, EC 2.7.9.2
   ATP + H2O + Pyruvate => AMP + 2 H+ + Phosphoenolpyruvate + Phosphate  (cytosol)
   Genes: WP_018606301.1

6. Glucose 6 phosphate isomerase, EC 5.3.1.9
   Beta D glucose 6 phosphate <=> D-Fructose 6-phosphate  (cytosol)
   Genes: WP_018606135.1

7. Phosphofructokinase, EC 2.7.1.11
   ATP + D-Fructose 6-phosphate => ADP + D-Fructose 1,6-bisphosphate + H+  (cytosol)
   Genes: WP_018605338.1

8. Fructose-bisphosphate aldolase, EC 4.1.2.13
   D-Fructose 1,6-bisphosphate <=> Dihydroxyacetone phosphate + Glyceraldehyde 3-phosphate  (cytosol)
   Genes: WP_018609114.1

9. Triose-phosphate isomerase, EC 5.3.1.1
   Dihydroxyacetone phosphate <=> Glyceraldehyde 3-phosphate  (cytosol)
   Genes: WP_018606904.1 or WP_018606970.1

10. Glyceraldehyde-3-phosphate dehydrogenase, EC 1.2.1.59
   Glyceraldehyde 3-phosphate + Nicotinamide adenine dinucleotide + Phosphate <=> 3-Phospho-D-glyceroyl phosphate + H+ + Nicotinamide adenine dinucleotide - reduced  (cytosol)
   Genes: WP_018608969.1 or WP_018610755.1

11. Phosphoglycerate kinase, EC 2.7.2.3
   3-Phospho-D-glycerate + ATP <=> 3-Phospho-D-glyceroyl phosphate + ADP  (cytosol)
   Genes: WP_018606904.1 or WP_018610756.1

12. Fructose-bisphosphatase, EC 3.1.3.11
   D-Fructose 1,6-bisphosphate + H2O => D-Fructose 6-phosphate + Phosphate  (cytosol)
   Genes: WP_018610506.1

13. Phosphofructokinase (ppi-dependent, EC 2.7.1.90
   D-Fructose 6-phosphate + Diphosphate => D-Fructose 1,6-bisphosphate + H+ + Phosphate  (cytosol)
   Genes: WP_018604412.1

14. Glucose-6-phosphate isomerase, EC 5.3.1.9
   D-Glucose 6-phosphate <=> D-Fructose 6-phosphate  (cytosol)
   Genes: WP_018606135.1

15. Phosphoglycerate mutase, EC 5.4.2.12
   D-Glycerate 2-phosphate <=> 3-Phospho-D-glycerate  (cytosol)
   Genes: WP_018604678.1 or WP_018606203.1 or WP_083917573.1

16. Glucose-6-phosphate phosphatase, EC 3.1.3.9
   D-Glucose 6-phosphate + H2O => D-Glucose + Phosphate  (cytosol)
   Genes: WP_018607616.1

17. Hexokinase (D-glucose:ATP), EC 2.7.1.2
   ATP + D-Glucose => ADP + D-Glucose 6-phosphate + H+  (cytosol)
   Genes: WP_018606133.1 or WP_018608748.1

18. 1,4-alpha-glucan branching enzyme (glycogen -> bglycogen), EC 2.4.1.18
   Glycogen => Branching glycogen  (cytosol)
   Genes: WP_018604351.1

19. Glycogen phosphorylase, EC 2.4.1.1
   Branching glycogen + Phosphate => D-Glucose 1-phosphate  (cytosol)
   Genes: WP_018604352.1

20. Glucose-1-phosphate adenylyltransferase, EC 2.7.7.27
   ATP + D-Glucose 1-phosphate + H+ => ADPglucose + Diphosphate  (cytosol)
   Genes: WP_018604350.1

21. Glycogen synthase (ADPGlc), EC 2.4.1.21
   ADPglucose => ADP + Glycogen + H+  (cytosol)
   Genes: WP_018608801.1 or WP_033405965.1

22. Glycogen phosphorylase
   Glycogen + Phosphate => D-Glucose 1-phosphate  (cytosol)
   Genes: WP_018604351.1 or WP_018604352.1

23. Glycogen debranching enzyme (bglycogen -> glycogen), EC 2.4.1.18
   Branching glycogen => Glycogen  (cytosol)
   Genes: WP_018604347.1